Organism: Elaeis guineensis
Source: MapMan bin assignment (PLAZA 5.0)

Genes assigned to this bin (1):
- p5.00_sc00036_p0136

MapMan bin: Cell cycle organisation > cell cycle control > regulation > regulatory kinase (WEE1)
Identifier: 13.1.2.4
Parent bin: Cell cycle organisation > cell cycle control > regulation
